Carbon fixation pathways in prokaryotes - Corynebacterium macclintockiae
KEGG pathway cmal00720
Organism: Corynebacterium macclintockiae (Prokaryotes > Bacteria > Actinomycetota > Corynebacterium)
Derived from the reference map by orthology, which does not show that the pathway is active here.
Only part of this genome's gene assignments is listed here.
Class: Metabolism > Energy metabolism

Carbon fixation is an important pathway for autotrophs living in various environments. Plants and cyanobacteria fix CO2 as organic compounds using solar energy mainly by the reductive pentose phosphate cycle (also called Calvin cycle, Calvin-Benson cycle, or Calvin-Benson-Bassham cycle). There are, at least, five additional carbon fixation pathways known to exist in autotrophic bacteria and archaea, which differ in reducing compounds, energy source, and oxygen sensitivity of enzymes. (i) The reductive citric acid cycle (Arnon-Buchanan cycle) is found in microaerophiles and anaerobes, such as green sulfur bacteria. In one complete turn of this cycle, four molecules of CO2 are fixed by the enzymes that are sensitive to oxygen, resulting in the production of one molecule of oxaloacetate, which is itself an intermediate of the cycle. (ii) The reductive acetyl-CoA pathway (Wood-Ljungdahl pathway) is found in strictly anaerobic bacteria and archaea (Proteobacteria, Planctomycetes, Spirochaetes, and Euryarchaeota), some of which are methane-forming. A bifunctional enzyme, carbon monoxide dehydrogenase/acetyl-CoA synthase, catalyzes the reactions from CO2 to CO and from CO2 to a methyl group, and then to generate acetyl-CoA. (iii) The 3-hydroxypropionate bicycle is found in some green non-sulphur bacteria of the family Chloroflexaceae. In one complete turn of this bicycle, three molecules of bicarbonate are converted into one molecule of pyruvate. In addition, this bicycle provides the secondary benefit of useful intermediates for biosynthesis: acetyl-CoA, glyoxylate, and succinyl-CoA. (iv) The hydroxypropionate-hydroxybutyrate cycle is found in aerobic Crenarchaeota, Acidianus, Metallosphaera, and Sulfolobales. Some of the intermediates and the carboxylation reactions are the same as in the 3-hydroxypropionate bicycle. One complete turn of this cycle generates two molecules of acetyl-CoA, one of which is reutilized in the the cycle and the other is removed for cell material biosynthesis. (v) The dicarboxylate-hydroxybutyrate cycle was named after its intermediates: succinate (a kind of dicarboxylate) and hydroxybutyrate. This cycle has been found only in Ignicoccus hospitals, a strictly anaerobic hyperthermophilic archaea. Recent genome study suggests that this cycle may exist in Desulfurococcales (to which Ignicoccus belongs) and Thermoproteales (a taxon close to the origin of archaea). The first half of the cycle, from acetyl-CoA to succinate-CoA, corresponds to the reductive citric acid cycle and the latter half of the cycle, from succinate-CoA to two molecules of acetyl-CoA, corresponds to the hydroxypropionate-hydroxybutyrate cycle.

## Reactions
Phosphoenolpyruvate => Oxaloacetate. Orthophosphate + Oxaloacetate <=> H2O + Phosphoenolpyruvate + CO2 (R00345, EC 4.1.1.31). Catalysed by phosphoenolpyruvate carboxylase: ppc (ACMX9P_05485).
2-Oxoglutarate => Isocitrate. Isocitrate + NADP+ <=> 2-Oxoglutarate + CO2 + NADPH + H+ (R00267, EC 1.1.1.42). Catalysed by isocitrate dehydrogenase: ACMX9P_02055.
5,10-Methylenetetrahydrofolate => 5-Methyltetrahydrofolate. 5-Methyltetrahydrofolate + NAD+ <=> 5,10-Methylenetetrahydrofolate + NADH + H+ (R07168, EC 1.5.1.54). Catalysed by methylenetetrahydrofolate reductase (NADH): metF (ACMX9P_07045).
Acetyl-CoA <=> Acetyl phosphate. Acetyl-CoA + Orthophosphate <=> CoA + Acetyl phosphate (R00230, EC 2.3.1.8). Catalysed by phosphate acetyltransferase: pta (ACMX9P_09360).

## Modules complete in this genome
Phosphate acetyltransferase-acetate kinase pathway, acetyl-CoA => acetate (M00579)
